Citrate cycle (TCA cycle) - Streptomyces niveus
KEGG pathway snw00020
Organism: Streptomyces niveus (Prokaryotes > Bacteria > Actinomycetota > Streptomyces)
Derived from the reference map by orthology, which does not show that the pathway is active here.
Class: Metabolism > Carbohydrate metabolism

[Citrate cycle (TCA cycle, Krebs cycle) (module M00009, complete in this genome)]
1. Acetyl-CoA + Oxaloacetate <=> Citrate. Citrate + CoA <=> Acetyl-CoA + H2O + Oxaloacetate (R00351, EC 2.3.3.1). Catalysed by citrate synthase: BBN63_19445, BBN63_23020.
2. Citrate <=> Isocitrate. Citrate <=> cis-Aconitate + H2O (R01325, EC 4.2.1.3). Catalysed by aconitate hydratase A / 2-methylisocitrate dehydratase: BBN63_06715. Then: Isocitrate <=> cis-Aconitate + H2O (R01900, EC 4.2.1.3). Catalysed by aconitate hydratase A / 2-methylisocitrate dehydratase: BBN63_06715. Alternatively: Citrate <=> Isocitrate (R01324, EC 4.2.1.3). Catalysed by aconitate hydratase A / 2-methylisocitrate dehydratase: BBN63_06715.
3. Isocitrate => 2-Oxoglutarate. Isocitrate + NADP+ <=> Oxalosuccinate + NADPH + H+ (R01899, EC 1.1.1.42). Catalysed by isocitrate dehydrogenase: BBN63_28880. Then: Oxalosuccinate <=> 2-Oxoglutarate + CO2 (R00268, EC 1.1.1.42). Catalysed by isocitrate dehydrogenase: BBN63_28880. Alternatively: Isocitrate + NADP+ <=> 2-Oxoglutarate + CO2 + NADPH + H+ (R00267, EC 1.1.1.42). Catalysed by isocitrate dehydrogenase: BBN63_28880.
4. 2-Oxoglutarate + Enzyme N6-(lipoyl)lysine => [Dihydrolipoyllysine-residue succinyltransferase] S-succinyldihydrolipoyllysine. 2-Oxoglutarate + Thiamin diphosphate <=> 3-Carboxy-1-hydroxypropyl-ThPP + CO2 (R00621, EC 1.2.4.2). Catalysed by multifunctional 2-oxoglutarate metabolism enzyme: kgd (BBN63_10300). Then: 3-Carboxy-1-hydroxypropyl-ThPP + Enzyme N6-(lipoyl)lysine <=> [Dihydrolipoyllysine-residue succinyltransferase] S-succinyldihydrolipoyllysine + Thiamin diphosphate (R03316, EC 1.2.4.2). Catalysed by multifunctional 2-oxoglutarate metabolism enzyme: kgd. Alternatively: 2-Oxoglutarate + Enzyme N6-(lipoyl)lysine <=> [Dihydrolipoyllysine-residue succinyltransferase] S-succinyldihydrolipoyllysine + CO2 (R01700, EC 1.2.4.2). Catalysed by multifunctional 2-oxoglutarate metabolism enzyme: kgd.
5. [Dihydrolipoyllysine-residue succinyltransferase] S-succinyldihydrolipoyllysine <=> Succinyl-CoA + Enzyme N6-(dihydrolipoyl)lysine. Succinyl-CoA + Enzyme N6-(dihydrolipoyl)lysine <=> CoA + [Dihydrolipoyllysine-residue succinyltransferase] S-succinyldihydrolipoyllysine (R02570, EC 2.3.1.61). Catalysed by multifunctional 2-oxoglutarate metabolism enzyme: kgd.
6. Enzyme N6-(dihydrolipoyl)lysine <=> Enzyme N6-(lipoyl)lysine. Enzyme N6-(dihydrolipoyl)lysine + NAD+ <=> Enzyme N6-(lipoyl)lysine + NADH + H+ (R07618, EC 1.8.1.4). Catalysed by dihydrolipoyl dehydrogenase: BBN63_25720.
* Alternative to steps 4-5: 2-Oxoglutarate <=> Succinyl-CoA. 2 Reduced ferredoxin + Succinyl-CoA + CO2 + 2 H+ <=> 2 Oxidized ferredoxin + 2-Oxoglutarate + CoA (R01197, EC 1.2.7.11, 1.2.7.3). Catalysed by 2-oxoglutarate/2-oxoacid ferredoxin oxidoreductase subunit alpha: BBN63_13300, BBN63_24970; 2-oxoglutarate/2-oxoacid ferredoxin oxidoreductase subunit beta: BBN63_13305, BBN63_24965.
7. Succinyl-CoA <=> Succinate. ATP + Succinate + CoA <=> ADP + Orthophosphate + Succinyl-CoA (R00405, EC 6.2.1.5). Catalysed by succinyl-CoA synthetase alpha subunit: BBN63_04960, BBN63_12395; succinyl-CoA synthetase beta subunit: BBN63_04965, BBN63_12400.
8. Succinate <=> Fumarate. Quinone + Succinate <=> Hydroquinone + Fumarate (R02164, EC 1.3.5.1). Catalysed by succinate dehydrogenase flavoprotein subunit: sdhA (BBN63_03485), BBN63_11175, BBN63_12145; succinate dehydrogenase iron-sulfur subunit: BBN63_03480, BBN63_11180, BBN63_12150; succinate dehydrogenase cytochrome b subunit: BBN63_03490, BBN63_12135; succinate dehydrogenase membrane anchor subunit: BBN63_12140.
9. Fumarate <=> (S)-Malate. (S)-Malate <=> Fumarate + H2O (R01082, EC 4.2.1.2). Catalysed by fumarate hydratase, class I: BBN63_11335; fumarate hydratase, class II: aspA (BBN63_11345).
10. (S)-Malate <=> Oxaloacetate. (S)-Malate + NAD+ <=> Oxaloacetate + NADH + H+ (R00342, EC 1.1.1.37). Catalysed by malate dehydrogenase: BBN63_12330.

[Pyruvate oxidation, pyruvate => acetyl-CoA (module M00307, complete in this genome)]
1. Pyruvate + Thiamin diphosphate => 2-(alpha-Hydroxyethyl)thiamine diphosphate. Pyruvate + Thiamin diphosphate <=> 2-(alpha-Hydroxyethyl)thiamine diphosphate + CO2 (R00014, EC 1.2.4.1). Catalysed by pyruvate dehydrogenase E1 component: BBN63_24515, BBN63_25705.
2. 2-(alpha-Hydroxyethyl)thiamine diphosphate + Enzyme N6-(lipoyl)lysine <=> [Dihydrolipoyllysine-residue acetyltransferase] S-acetyldihydrolipoyllysine + Thiamin diphosphate (R03270, EC 1.2.4.1). Catalysed by pyruvate dehydrogenase E1 component: BBN63_24515, BBN63_25705.
3. [Dihydrolipoyllysine-residue acetyltransferase] S-acetyldihydrolipoyllysine <=> Acetyl-CoA + Enzyme N6-(dihydrolipoyl)lysine. Acetyl-CoA + Enzyme N6-(dihydrolipoyl)lysine <=> CoA + [Dihydrolipoyllysine-residue acetyltransferase] S-acetyldihydrolipoyllysine (R02569, EC 2.3.1.12). Catalysed by pyruvate dehydrogenase E2 component (dihydrolipoyllysine-residue acetyltransferase): BBN63_25715.
* Alternative to steps 1-3: Pyruvate => Acetyl-CoA. Pyruvate + CoA + NAD+ <=> Acetyl-CoA + CO2 + NADH + H+ (R00209, EC 1.2.1.104). Catalysed by pyruvate dehydrogenase E1 component: BBN63_24515, BBN63_25705; dihydrolipoyl dehydrogenase: BBN63_25720; pyruvate dehydrogenase E2 component (dihydrolipoyllysine-residue acetyltransferase): BBN63_25715. Alternatively: 2 Reduced ferredoxin + Acetyl-CoA + CO2 + 2 H+ <=> 2 Oxidized ferredoxin + Pyruvate + CoA (R01196, EC 1.2.7.11). Catalysed by 2-oxoglutarate/2-oxoacid ferredoxin oxidoreductase subunit alpha: BBN63_13300, BBN63_24970; 2-oxoglutarate/2-oxoacid ferredoxin oxidoreductase subunit beta: BBN63_13305, BBN63_24965.
4. Enzyme N6-(dihydrolipoyl)lysine <=> Enzyme N6-(lipoyl)lysine. Reaction R07618 (BBN63_25720), as in step 6 of module M00009.

[Further reactions]
* Oxaloacetate => Phosphoenolpyruvate. GTP + Oxaloacetate <=> GDP + Phosphoenolpyruvate + CO2 (R00431, EC 4.1.1.32). Catalysed by phosphoenolpyruvate carboxykinase (GTP): BBN63_11640.
* Oxaloacetate => Phosphoenolpyruvate. ITP + Oxaloacetate <=> IDP + Phosphoenolpyruvate + CO2 (R00726, EC 4.1.1.32). Catalysed by phosphoenolpyruvate carboxykinase (GTP): BBN63_11640.

[Modules complete in this genome]
* Citrate cycle, first carbon oxidation, oxaloacetate => 2-oxoglutarate (M00010)
* Citrate cycle, second carbon oxidation, 2-oxoglutarate => oxaloacetate (M00011)
* Gluconeogenesis, oxaloacetate => fructose-6P (M00003)
* Citrate cycle (TCA cycle, Krebs cycle) (M00009)
* Pyruvate oxidation, pyruvate => acetyl-CoA (M00307)
